Coenzyme F420 biosynthesis in Nocardia gamkensis

Class: Cofactor biosynthesis. Proteins placed by automatic annotation (unreviewed entries).

Member: 2-phospho-L-lactate transferase (EC 2.7.8.28). Genes: fbiA (HGB38_29785, A0A7X6L9P9)
  enolpyruvoyl-2-diphospho-5'-guanosine + 7,8-didemethyl-8-hydroxy-5-deazariboflavin = dehydro coenzyme F420-0 + GMP + H(+) [RHEA:27510]
Member: phosphoenolpyruvate guanylyltransferase (EC 2.7.7.105). Genes: cofC (HGB38_09010, A0A7X6L1Y8)
  phosphoenolpyruvate + GTP + H(+) = enolpyruvoyl-2-diphospho-5'-guanosine + diphosphate [RHEA:30519]
Member: coenzyme F420-1:gamma-L-glutamate ligase (EC 6.3.2.34); coenzyme F420-0:L-glutamate ligase (EC 6.3.2.31); dehydro coenzyme F420 reductase (EC 1.3.8.17). Genes: fbiB (HGB38_29790, A0A7X6L9J8)
  oxidized coenzyme F420-1 + GTP + L-glutamate = oxidized coenzyme F420-2 + GDP + phosphate + H(+) [RHEA:30523]
  oxidized coenzyme F420-0 + GTP + L-glutamate = oxidized coenzyme F420-1 + GDP + phosphate + H(+) [RHEA:30555]
  oxidized coenzyme F420-0 + FMN + H(+) = dehydro coenzyme F420-0 + FMNH2 [RHEA:60360]
